Pathway: Novobiocin biosynthesis - Clostridium tyrobutyricum
KEGG pathway ctyk00401
Organism: Clostridium tyrobutyricum (Prokaryotes > Bacteria > Clostridia > Clostridium)
Derived from the reference map by orthology, which does not show that the pathway is active here.
Class: Metabolism > Biosynthesis of other secondary metabolites

Reactions:
  L-Tyrosine <=> 3-(4-Hydroxyphenyl)pyruvate. L-Tyrosine + 2-Oxoglutarate <=> 3-(4-Hydroxyphenyl)pyruvate + L-Glutamate (R00734, EC 2.6.1.1, 2.6.1.9). Catalysed by aspartate aminotransferase: aspB (CTK_C17600), CTK_C13300; histidinol-phosphate aminotransferase: hisC (CTK_C19010); aspartate aminotransferase: CTK_C22060.
  Prephenate => 3-(4-Hydroxyphenyl)pyruvate. Prephenate + NAD+ <=> 3-(4-Hydroxyphenyl)pyruvate + CO2 + NADH + H+ (R01728, EC 1.3.1.12). Catalysed by prephenate dehydrogenase: tyrA (CTK_C27080).
